Malonyl-CoA biosynthesis in Daejeonella rubra

Class: Lipid metabolism. Proteins placed by automatic annotation (unreviewed entries).

Sub-pathway: malonyl-CoA from acetyl-CoA
Step 1 of 1: biotin carboxylase (EC 6.3.4.14). Genes: SAMN05421813_103172 (A0A1G9NTL0)
  N(6)-biotinyl-L-lysyl-[protein] + hydrogencarbonate + ATP = N(6)-carboxybiotinyl-L-lysyl-[protein] + ADP + phosphate + H(+) [RHEA:13501]
Step 1 of 1: acetyl-CoA carboxytransferase (EC 2.1.3.15). Genes: accD (SAMN05421813_10635, A0A1G9QGY5), accA (SAMN05421813_12635, A0A1G9WQ40)
  N(6)-carboxybiotinyl-L-lysyl-[protein] + acetyl-CoA = N(6)-biotinyl-L-lysyl-[protein] + malonyl-CoA [RHEA:54728]

Not placed at a step:
Other members. Genes: SAMN05421813_102129 (A0A1G9MVC9)
